Neisseria meningitidis M22790

Carbohydrate-active enzymes of this genome, by CAZy family (locus or protein name [GenBank protein]).
Taxonomy ID: 487
Lineage: cellular organisms; Bacteria; Pseudomonadati; Pseudomonadota; Betaproteobacteria; Neisseriales; Neisseriaceae; Neisseria
Glycoside Hydrolases (GH) in 7 proteins; GlycosylTransferases (GT) in 18 proteins; Carbohydrate Esterases (CE) in 1 proteins; Carbohydrate-Binding Modules (CBM) in 3 proteins

GH3 (1): A6L43_02380 [AOA42088.1]
GH23 (2): A6L43_01300 [AOA40395.1]; A6L43_07305 [AOA41394.1]
GH23+CBM50+CBM50 (1): A6L43_06355 [AOA41232.1]
GH65 (1): A6L43_09275 [AOA41709.1]
GH108 (1): A6L43_04970 [AOA40997.1]
GHnc (1): A6L43_09975 [AOA41817.1]
GT2 (3): A6L43_02925 [AOA40663.1]; A6L43_01405 [AOA40414.1]; A6L43_08550 [AOA41584.1]
GT4 (3): A6L43_00745 [AOA42063.1]; A6L43_08555 [AOA41585.1]; A6L43_04090 (fragment) [AOA42113.1]
GT4+GT97 (1): A6L43_11025 [AOA41994.1]
GT9 (2): A6L43_00060 [AOA40209.1]; A6L43_07645 [AOA41446.1]
GT19 (1): A6L43_10375 [AOA41880.1]
GT28 (1): A6L43_09105 [AOA41680.1]
GT30 (1): A6L43_11340 [AOA42041.1]
GT51 (2): A6L43_09465 [AOA41736.1]; A6L43_02105 [AOA40526.1]
GT52 (1): A6L43_04420 [AOA40908.1]
GT107+GT107 (1): A6L43_10960 (fragment) [AOA42216.1]
GT119 (1): A6L43_09110 [AOA42191.1]
CE11 (1): A6L43_11325 [AOA42038.1]
CBM50 (1): A6L43_10855 [AOA41964.1]
CBM50+CBM50 (1): A6L43_07415 [AOA41411.1]